AGORA2 Neofamilia massiliensis DSM 100639: Heme synthesis
Organism: Neofamilia massiliensis DSM 100639
4 reactions and 4 genes.
Reactions are grouped by the subsystem they have in other AGORA2 strains.

1. glutamate-1-semialdehyde aminotransferase, EC 5.4.3.8
   L-Glutamate 1-semialdehyde <=> 5-Amino-4-oxopentanoate  (cytoplasm)
   Genes: BN2667_RS06060

2. Porphobilinogen Synthase, EC 4.2.1.24
   2 5-Amino-4-oxopentanoate => 2 H2O + H+ + Porphobilinogen  (cytoplasm)
   Genes: BN2667_RS06065

3. Hydroxymethylbilane Synthase, EC 2.5.1.61, 4.3.1.8
   H2O + 4 Porphobilinogen => Hydroxymethylbilane + 4 Ammonium  (cytoplasm)
   Genes: BN2667_RS06075

4. Uroporphyrinogen-Iii Synthase, EC 4.2.1.75
   Hydroxymethylbilane => H2O + Uroporphyrinogen III  (cytoplasm)
   Genes: BN2667_RS06070